Organism: Fervidicola ferrireducens. Proteins placed by automatic annotation (unreviewed entries).

Member: acyl phosphate:glycerol-3-phosphate acyltransferase (EC 2.3.1.275). Genes: plsY (AN618_13500, A0A140L8U9)
  an acyl phosphate + sn-glycerol 3-phosphate = a 1-acyl-sn-glycero-3-phosphate + phosphate [RHEA:34075]
Member: phosphate acyltransferase (EC 2.3.1.274). Genes: plsX (AN618_12550, A0A140L9K1)
  a fatty acyl-[ACP] + phosphate = an acyl phosphate + holo-[ACP] [RHEA:42292]

Pathway: phospholipid metabolism (lipid metabolism) in Fervidicola ferrireducens.
